5-phospho-alpha-D-ribose 1-diphosphate biosynthesis in Methylocucumis oryzae

Class: Metabolic intermediate biosynthesis. Proteins placed by automatic annotation (unreviewed entries).

Sub-pathway: 5-phospho-alpha-D-ribose 1-diphosphate from D-ribose 5-phosphate (route I)
Step 1 of 1: ribose-phosphate diphosphokinase (EC 2.7.6.1). Genes: prs (VZ94_03530, A0A0F3ILL3)
  D-ribose 5-phosphate + ATP = 5-phospho-alpha-D-ribose 1-diphosphate + AMP + H(+) [RHEA:15609]
